Carbapenem biosynthesis - Streptomyces liliifuscus
KEGG pathway slf00332
Organism: Streptomyces liliifuscus (Prokaryotes > Bacteria > Actinomycetota > Streptomyces)
Genes are placed on KEGG's reference pathway by orthology. The organism may not use every step.
Class: Metabolism > Biosynthesis of other secondary metabolites

Carbapenems are broad-spectrum beta-lactam antibiotics, which are often considered as the antibiotics of last resort. A naturally occurring carbapenem, thienamycin, was first discovered in Streptomyces cattleya. This diagram shows how a simple carbapenem, carbapenem-3-carboxylate, is synthesized from malonyl-CoA and pyrroline-5-carboxylate. For structurally complex carbapenems, such as thienamycin, olivanic acid, epi-thienamycin and carbapenems of the OA-6129 group, uncertainty remains about the mechanism and timing for the inversion of the C-5 carbapenam bridgehead, the desaturation of the C-2/C-3 bond and the attachment of the C-2 and C-6 side chains.

## Reactions
- L-Glutamate => L-Glutamyl 5-phosphate. ATP + L-Glutamate <=> ADP + L-Glutamyl 5-phosphate (R00239, EC 2.7.2.11). Catalysed by glutamate 5-kinase: JEQ17_30885.
- L-Glutamyl 5-phosphate => L-Glutamate 5-semialdehyde. L-Glutamate 5-semialdehyde + Orthophosphate + NADP+ <=> L-Glutamyl 5-phosphate + NADPH + H+ (R03313, EC 1.2.1.41). Catalysed by glutamate-5-semialdehyde dehydrogenase: JEQ17_30895.
